Fatty acid metabolism in Urocitellus parryii

Class: Lipid metabolism. Proteins placed by automatic annotation (unreviewed entries).

Member: palmitoyl-CoA hydrolase (EC 3.1.2.2). Genes: ACOT7 (A0A8D2HD91)
  hexadecanoyl-CoA + H2O = hexadecanoate + CoA + H(+) [RHEA:16645]
  tetradecanoyl-CoA + H2O = tetradecanoate + CoA + H(+) [RHEA:40119]
  dodecanoyl-CoA + H2O = dodecanoate + CoA + H(+) [RHEA:30135]
  decanoyl-CoA + H2O = decanoate + CoA + H(+) [RHEA:40059]
  octadecanoyl-CoA + H2O = octadecanoate + CoA + H(+) [RHEA:30139]
  (9Z)-octadecenoyl-CoA + H2O = (9Z)-octadecenoate + CoA + H(+) [RHEA:40139]
  octanoyl-CoA + H2O = octanoate + CoA + H(+) [RHEA:30143]
Member: palmitoyl-CoA hydrolase (EC 3.1.2.2). Genes: ACOT11 (A0A8D2I7K2)
  hexadecanoyl-CoA + H2O = hexadecanoate + CoA + H(+) [RHEA:16645]
  tetradecanoyl-CoA + H2O = tetradecanoate + CoA + H(+) [RHEA:40119]
  dodecanoyl-CoA + H2O = dodecanoate + CoA + H(+) [RHEA:30135]
  butanoyl-CoA + H2O = butanoate + CoA + H(+) [RHEA:40111]
Member: palmitoyl-CoA hydrolase (EC 3.1.2.2). Genes: ACOT7 (A0A8D2HKK1)
  hexadecanoyl-CoA + H2O = hexadecanoate + CoA + H(+) [RHEA:16645]
  tetradecanoyl-CoA + H2O = tetradecanoate + CoA + H(+) [RHEA:40119]
  decanoyl-CoA + H2O = decanoate + CoA + H(+) [RHEA:40059]
  dodecanoyl-CoA + H2O = dodecanoate + CoA + H(+) [RHEA:30135]
  octadecanoyl-CoA + H2O = octadecanoate + CoA + H(+) [RHEA:30139]
  (9Z)-octadecenoyl-CoA + H2O = (9Z)-octadecenoate + CoA + H(+) [RHEA:40139]
  octanoyl-CoA + H2O = octanoate + CoA + H(+) [RHEA:30143]
Member: palmitoyl-CoA hydrolase (EC 3.1.2.2). Genes: ACOT7 (A0A8D2HAT1)
  hexadecanoyl-CoA + H2O = hexadecanoate + CoA + H(+) [RHEA:16645]
  tetradecanoyl-CoA + H2O = tetradecanoate + CoA + H(+) [RHEA:40119]
  decanoyl-CoA + H2O = decanoate + CoA + H(+) [RHEA:40059]
  dodecanoyl-CoA + H2O = dodecanoate + CoA + H(+) [RHEA:30135]
  (9Z)-octadecenoyl-CoA + H2O = (9Z)-octadecenoate + CoA + H(+) [RHEA:40139]
  octadecanoyl-CoA + H2O = octadecanoate + CoA + H(+) [RHEA:30139]
  octanoyl-CoA + H2O = octanoate + CoA + H(+) [RHEA:30143]
Member: unspecific monooxygenase (EC 1.14.14.1). Genes: CYP2E1 (A0A8D2HPJ2)
  an organic molecule + reduced [NADPH--hemoprotein reductase] + O2 = an alcohol + oxidized [NADPH--hemoprotein reductase] + H2O + H(+) [RHEA:17149]
  (5Z,8Z,11Z,14Z,17Z)-eicosapentaenoate + reduced [NADPH--hemoprotein reductase] + O2 = 19-hydroxy-(5Z,8Z,11Z,14Z,17Z)-eicosapentaenoate + oxidized [NADPH--hemoprotein reductase] + H2O + H(+) [RHEA:39787]
  (5Z,8Z,11Z)-eicosatrienoate + reduced [NADPH--hemoprotein reductase] + O2 = 19-hydroxy-(5Z,8Z,11Z)-eicosatrienoate + oxidized [NADPH--hemoprotein reductase] + H2O + H(+) [RHEA:50076]
  dodecanoate + reduced [NADPH--hemoprotein reductase] + O2 = 11-hydroxydodecanoate + oxidized [NADPH--hemoprotein reductase] + H2O + H(+) [RHEA:39751]
  (4Z,7Z,10Z,13Z,16Z,19Z)-docosahexaenoate + reduced [NADPH--hemoprotein reductase] + O2 = 21-hydroxy-(4Z,7Z,10Z,13Z,16Z,19Z)-docosahexaenoate + oxidized [NADPH--hemoprotein reductase] + H2O + H(+) [RHEA:50088]
  tetradecanoate + reduced [NADPH--hemoprotein reductase] + O2 = 13-hydroxytetradecanoate + oxidized [NADPH--hemoprotein reductase] + H2O + H(+) [RHEA:50096]
Member: acetyl-CoA hydrolase (EC 3.1.2.1). Genes: ACOT12 (A0A8D2H9C7)
  butanoyl-CoA + H2O = butanoate + CoA + H(+) [RHEA:40111]
  acetyl-CoA + H2O = acetate + CoA + H(+) [RHEA:20289]
  hexanoyl-CoA + H2O = hexanoate + CoA + H(+) [RHEA:40115]
Other members. Genes: Peds1 (A0A8D2GNU0)
